Organism: Solanum lycopersicum
Source: MapMan bin assignment (MapMan store resource 539)

Genes assigned to this bin (1):
- LOC101247469 (probably inactive receptor-like protein kinase At2g46850)

MapMan bin: Protein modification > phosphorylation > TKL protein kinase superfamily > URK kinase families > protein kinase (URK-3)
Identifier: 18.4.1.29.3
Parent bin: Protein modification > phosphorylation > TKL protein kinase superfamily > URK kinase families
